Organism: Mycobacterium vicinigordonae. Proteins placed by automatic annotation (unreviewed entries).

Member: D-alanine--D-alanine ligase (EC 6.3.2.4). Genes: ddl (H0P51_09505, A0A7D6E225)
  2 D-alanine + ATP = D-alanyl-D-alanine + ADP + phosphate + H(+) [RHEA:11224]
Member: UDP-N-acetylmuramate dehydrogenase (EC 1.3.1.98). Genes: murB (H0P51_04115, A0A7D6DYX6)
  UDP-N-acetyl-alpha-D-muramate + NADP(+) = UDP-N-acetyl-3-O-(1-carboxyvinyl)-alpha-D-glucosamine + NADPH + H(+) [RHEA:12248]
Member: glutamate racemase (EC 5.1.1.3). Genes: murI (H0P51_20260, A0A7D6HYZ7)
  L-glutamate = D-glutamate [RHEA:12813]
Member: UDP-N-acetylmuramoyl-L-alanine--D-glutamate ligase (EC 6.3.2.9). Genes: murD (H0P51_16825, A0A7D6HVQ6)
  UDP-N-acetyl-alpha-D-muramoyl-L-alanine + D-glutamate + ATP = UDP-N-acetyl-alpha-D-muramoyl-L-alanyl-D-glutamate + ADP + phosphate + H(+) [RHEA:16429]
Member: UDP-N-acetylglucosamine 1-carboxyvinyltransferase (EC 2.5.1.7). Genes: murA (H0P51_20385, A0A7D6HWF4)
  phosphoenolpyruvate + UDP-N-acetyl-alpha-D-glucosamine = UDP-N-acetyl-3-O-(1-carboxyvinyl)-alpha-D-glucosamine + phosphate [RHEA:18681]
Member: UDP-N-acetylmuramate--L-alanine ligase (EC 6.3.2.8). Genes: murC (H0P51_16810, A0A7D6HRC1)
  UDP-N-acetyl-alpha-D-muramate + L-alanine + ATP = UDP-N-acetyl-alpha-D-muramoyl-L-alanine + ADP + phosphate + H(+) [RHEA:23372]
Member: UDP-N-acetylmuramoyl-L-alanyl-D-glutamate--2,6-diaminopimelate ligase (EC 6.3.2.13). Genes: murE (H0P51_16840, A0A7D6I2N4)
  UDP-N-acetyl-alpha-D-muramoyl-L-alanyl-D-glutamate + meso-2,6-diaminopimelate + ATP = UDP-N-acetyl-alpha-D-muramoyl-L-alanyl-gamma-D-glutamyl-meso-2,6-diaminopimelate + ADP + phosphate + H(+) [RHEA:23676]
Member: peptidoglycan glycosyltransferase (EC 2.4.99.28). Genes: ftsW (H0P51_16820, A0A7D6HY25)
  [GlcNAc-(1->4)-Mur2Ac(oyl-L-Ala-gamma-D-Glu-L-Lys-D-Ala-D-Ala)](n)-di-trans,octa-cis-undecaprenyl diphosphate + beta-D-GlcNAc-(1->4)-Mur2Ac(oyl-L-Ala-gamma-D-Glu-L-Lys-D-Ala-D-Ala)-di-trans,octa-cis-undecaprenyl diphosphate = [GlcNAc-(1->4)-Mur2Ac(oyl-L-Ala-gamma-D-Glu-L-Lys-D-Ala-D-Ala)](n+1)-di-trans,octa-cis-undecaprenyl diphosphate + di-trans,octa-cis-undecaprenyl diphosphate + H(+) [RHEA:23708]
Member: UDP-N-acetylmuramoyl-tripeptide--D-alanyl-D-alanine ligase (EC 6.3.2.10). Genes: murF (H0P51_16835, A0A7D6I655)
  D-alanyl-D-alanine + UDP-N-acetyl-alpha-D-muramoyl-L-alanyl-gamma-D-glutamyl-meso-2,6-diaminopimelate + ATP = UDP-N-acetyl-alpha-D-muramoyl-L-alanyl-gamma-D-glutamyl-meso-2,6-diaminopimeloyl-D-alanyl-D-alanine + ADP + phosphate + H(+) [RHEA:28374]
Member: phospho-N-acetylmuramoyl-pentapeptide-transferase (EC 2.7.8.13). Genes: mraY (H0P51_16830, A0A7D6I4B8)
  UDP-N-acetyl-alpha-D-muramoyl-L-alanyl-gamma-D-glutamyl-meso-2,6-diaminopimeloyl-D-alanyl-D-alanine + di-trans,octa-cis-undecaprenyl phosphate = di-trans,octa-cis-undecaprenyl diphospho-N-acetyl-alpha-D-muramoyl-L-alanyl-D-glutamyl-meso-2,6-diaminopimeloyl-D-alanyl-D-alanine + UMP [RHEA:28386]
Member: undecaprenyldiphospho-muramoylpentapeptide beta-N-acetylglucosaminyltransferase (EC 2.4.1.227). Genes: murG (H0P51_16815, A0A7D6HSH6)
  di-trans,octa-cis-undecaprenyl diphospho-N-acetyl-alpha-D-muramoyl-L-alanyl-D-glutamyl-meso-2,6-diaminopimeloyl-D-alanyl-D-alanine + UDP-N-acetyl-alpha-D-glucosamine = di-trans,octa-cis-undecaprenyl diphospho-[N-acetyl-alpha-D-glucosaminyl-(1->4)]-N-acetyl-alpha-D-muramoyl-L-alanyl-D-glutamyl-meso-2,6-diaminopimeloyl-D-alanyl-D-alanine + UDP + H(+) [RHEA:31227]
Member: lipid II isoglutaminyl synthase (glutamine-hydrolyzing) (EC 6.3.5.13); glutaminase (EC 3.5.1.2). Genes: gatD (H0P51_26735, A0A7D6IRN9)
  beta-D-GlcNAc-(1->4)-Mur2Ac(oyl-L-Ala-gamma-D-Glu-L-Lys-D-Ala-D-Ala)-di-trans,octa-cis-undecaprenyl diphosphate + L-glutamine + ATP + H2O = beta-D-GlcNAc-(1->4)-Mur2Ac(oyl-L-Ala-D-isoglutaminyl-L-Lys-D-Ala-D-Ala)-di-trans,octa-cis-undecaprenyl diphosphate + L-glutamate + ADP + phosphate + H(+) [RHEA:57928]
  L-glutamine + H2O = L-glutamate + NH4(+) [RHEA:15889]
Member: lipid II isoglutaminyl synthase (glutamine-hydrolyzing) (EC 6.3.5.13). Genes: murT (H0P51_26730, A0A7D6I573)
  beta-D-GlcNAc-(1->4)-Mur2Ac(oyl-L-Ala-gamma-D-Glu-L-Lys-D-Ala-D-Ala)-di-trans,octa-cis-undecaprenyl diphosphate + L-glutamine + ATP + H2O = beta-D-GlcNAc-(1->4)-Mur2Ac(oyl-L-Ala-D-isoglutaminyl-L-Lys-D-Ala-D-Ala)-di-trans,octa-cis-undecaprenyl diphosphate + L-glutamate + ADP + phosphate + H(+) [RHEA:57928]
  beta-D-GlcNAc-(1->4)-Mur2Ac(oyl-L-Ala-gamma-D-O-P-Glu-L-Lys-D-Ala-D-Ala)-di-trans,octa-cis-undecaprenyl diphosphate + NH4(+) = beta-D-GlcNAc-(1->4)-Mur2Ac(oyl-L-Ala-D-isoglutaminyl-L-Lys-D-Ala-D-Ala)-di-trans,octa-cis-undecaprenyl diphosphate + phosphate + H(+) [RHEA:57932]
  beta-D-GlcNAc-(1->4)-Mur2Ac(oyl-L-Ala-gamma-D-Glu-L-Lys-D-Ala-D-Ala)-di-trans,octa-cis-undecaprenyl diphosphate + ATP = beta-D-GlcNAc-(1->4)-Mur2Ac(oyl-L-Ala-gamma-D-O-P-Glu-L-Lys-D-Ala-D-Ala)-di-trans,octa-cis-undecaprenyl diphosphate + ADP [RHEA:59488]
Other members. Genes: H0P51_04120 (A0A7D6DZE2), H0P51_06460 (A0A7D6E173), H0P51_01635 (A0A7D6E1U6), H0P51_19475 (A0A7D6I501)

Pathway: peptidoglycan biosynthesis (cell wall biogenesis) in Mycobacterium vicinigordonae.
